Lactobacillus sp. N54.MGS-719 (Tjmoutinho/Lactobacillus): Amino sugar and nucleotide sugar metabolism
Organism: Lactobacillus sp.
12 reactions and 13 genes.
The model file names no subsystems; reactions are grouped by the subsystem or pathway that their identifiers have in BiGG, VMH, KEGG or MetaCyc, so a group may be only a fragment of its pathway.

1. CDP-3,6-dideoxy-D-glucose 2-epimerase (rxn02975_c), EC 5.1.3.10
   CDPparatose <-> CDPtyvelose  (cytosol)
   Genes: 1637512_._3_._peg_._1407

2. N-Acetyl-D-glucosamine-6-phosphate amidohydrolase (rxn01484_c), EC 3.5.1.25
   H2O + N-Acetyl-D-glucosamine 6-phosphate <-> Acetate + D-Glucosamine phosphate  (cytosol)
   Genes: 1637512_._3_._peg_._1896

3. D-glucosamine-6-phosphate aminohydrolase (ketol isomerizing) (rxn00552_c), EC 3.5.99.6
   H2O + D-Glucosamine phosphate -> NH3 + D-fructose-6-phosphate  (cytosol)
   Genes: 1637512_._3_._peg_._1724

4. D-Glucosamine 1-phosphate 1,6-phosphomutase (rxn01485_c), EC 5.4.2.10
   D-Glucosamine1-phosphate <-> D-Glucosamine phosphate  (cytosol)
   Genes: 1637512_._3_._peg_._92

5. UDP-N-acetylmuramate:NADP+ oxidoreductase (rxn02285_c), EC 1.1.1.158, 1.3.1.98
   NADP + UDP-MurNAc <-> NADPH + H+ + UDP-N-acetylglucosamine enolpyruvate  (cytosol)
   Genes: 1637512_._3_._peg_._99

6. Phosphoenolpyruvate:UDP-N-acetyl-D-glucosamine 1-carboxyvinyl-transferase (rxn00461_c), EC 2.5.1.7
   UDP-N-acetylglucosamine + Phosphoenolpyruvate <-> Phosphate + UDP-N-acetylglucosamine enolpyruvate  (cytosol)
   Genes: 1637512_._3_._peg_._1822

7. Acetyl-CoA:D-glucosamine-1-phosphate N-acetyltransferase (rxn03638_c), EC 2.3.1.157
   Acetyl-CoA + D-Glucosamine1-phosphate -> CoA + H+ + N-Acetyl-D-glucosamine1-phosphate  (cytosol)
   Genes: 1637512_._3_._peg_._1835 and 1637512_._3_._peg_._1835

8. UTP:N-acetyl-alpha-D-glucosamine-1-phosphate uridylyltransferase (rxn00293_c), EC 2.7.7.23
   UTP + N-Acetyl-D-glucosamine1-phosphate <-> PPi + UDP-N-acetylglucosamine  (cytosol)
   Genes: (1637512_._3_._peg_._1835 and 1637512_._3_._peg_._1835) or 1637512_._3_._peg_._461

9. UDP-N-acetyl-D-glucosamine 2-epimerase (rxn00292_c), EC 3.2.1.183, 5.1.3.14
   H2O + UDP-N-acetylglucosamine -> UDP + N-Acetyl-D-mannosamine  (cytosol)
   Genes: 1637512_._3_._peg_._1407

10. UDP-N-acetyl-D-glucosamine 4-epimerase (rxn00295_c), EC 5.1.3.2, 5.1.3.7
   UDP-N-acetylglucosamine <-> UDP-N-acetyl-D-galactosamine  (cytosol)
   Genes: 1637512_._3_._peg_._1107 or 1637512_._3_._peg_._324

11. UDP-N-acetyl-D-glucosamine 2-epimerase (rxn00297_c), EC 5.1.3.14
   UDP-N-acetylglucosamine <-> UDP-N-acetyl-D-mannosamine  (cytosol)
   Genes: 1637512_._3_._peg_._1407

12. ATP:D-galacturonate 1-phosphotransferase (rxn01455_c), EC 2.7.1.44
   ATP + D-Galacturonate <-> ADP + H+ + D-Galacturonate 1-phosphate  (cytosol)
   Genes: 1637512_._3_._peg_._1700 or 1637512_._3_._peg_._1870 or 1637512_._3_._peg_._845

Genes: 1637512_._3_._peg_._1407, 1637512_._3_._peg_._1107, 1637512_._3_._peg_._324, 1637512_._3_._peg_._1896, 1637512_._3_._peg_._1724, 1637512_._3_._peg_._99, 1637512_._3_._peg_._1822, 1637512_._3_._peg_._1835, 1637512_._3_._peg_._1700, 1637512_._3_._peg_._1870, 1637512_._3_._peg_._845, 1637512_._3_._peg_._92, 1637512_._3_._peg_._461